One subsystem of EMBL GEMs Glaciecola pallidula DSM 14239 ACAM 615, a genome-scale metabolic model of Glaciecola pallidula DSM 14239 ACAM 615: 4 reactions and 1 gene.
The model file names no subsystems; reactions are grouped by the subsystem or pathway that their identifiers have in BiGG, VMH, KEGG or MetaCyc, so a group may be only a fragment of its pathway.

- H2O + 5-Oxo-4,5-dihydrofuran-2-acetate => H+ + 3-Oxoadipate in the cytosol. 3-oxoadipate enol-lactone hydrolase (EC 3.1.1.24), encoded by WP_006011434.1.
- Succinyl-CoA + 3-Oxoadipate => 3-Oxoadipyl-CoA + Succinate in the cytosol. 3-oxoadipate CoA-transferase (EC 2.8.3.6), no gene assigned.
- O2 + 3,4-Dihydroxybenzoate => 2 H+ + Cis,cis-Butadiene-1,2,4-tricarboxylate in the cytosol. Protocatechuate 3 4 dioxygenase (EC 1.13.11.3), no gene assigned.
- H+ + Cis,cis-Butadiene-1,2,4-tricarboxylate => 4-Carboxymuconolactone in the cytosol. MUCCY kt (EC 5.5.1.2), no gene assigned.

Subsystem: Aromatic Compounds Degradation, B Ketoadipate pathway